Ubiquinone biosynthesis in Fomitopsis schrenkii

Class: Cofactor biosynthesis. Proteins placed by automatic annotation (unreviewed entries).

Member: 2-methoxy-6-polyprenyl-1,4-benzoquinol methylase (EC 2.1.1.201). Genes: COQ5 (FOMPIDRAFT_79148, S8E4V5)
  a 2-methoxy-6-(all-trans-polyprenyl)benzene-1,4-diol + S-adenosyl-L-methionine = a 5-methoxy-2-methyl-3-(all-trans-polyprenyl)benzene-1,4-diol + S-adenosyl-L-homocysteine + H(+) [RHEA:28286]
Member: 3-demethylubiquinol 3-O-methyltransferase (EC 2.1.1.64); polyprenyldihydroxybenzoate methyltransferase (EC 2.1.1.114). Genes: COQ3 (FOMPIDRAFT_1121129, S8E7M6)
  a 3-demethylubiquinol + S-adenosyl-L-methionine = a ubiquinol + S-adenosyl-L-homocysteine + H(+) [RHEA:44380]
  a 3-demethylubiquinone + S-adenosyl-L-methionine = a ubiquinone + S-adenosyl-L-homocysteine [RHEA:81215]
  a 3,4-dihydroxy-5-(all-trans-polyprenyl)benzoate + S-adenosyl-L-methionine = a 4-hydroxy-3-methoxy-5-(all-trans-polyprenyl)benzoate + S-adenosyl-L-homocysteine + H(+) [RHEA:44452]
Member: 4-hydroxybenzoate polyprenyltransferase (EC 2.5.1.39). Genes: FOMPIDRAFT_1159841 (S8FX07)
  an all-trans-polyprenyl diphosphate + 4-hydroxybenzoate = a 4-hydroxy-3-(all-trans-polyprenyl)benzoate + diphosphate [RHEA:44504]
Member: 3-demethoxyubiquinol 3-hydroxylase (EC 1.14.99.60). Genes: COQ7 (FOMPIDRAFT_130771, S8FCC4)
  a 5-methoxy-2-methyl-3-(all-trans-polyprenyl)benzene-1,4-diol + AH2 + O2 = a 3-demethylubiquinol + A + H2O [RHEA:50908]
Member: 4-hydroxy-3-methoxy-5-polyprenylbenzoate decarboxylase (EC 4.1.1.130). Genes: COQ4 (FOMPIDRAFT_158697, S8EAV2)
  a 4-hydroxy-3-methoxy-5-(all-trans-polyprenyl)benzoate + H(+) = a 2-methoxy-6-(all-trans-polyprenyl)phenol + CO2 [RHEA:81179]
Member: 4-hydroxy-3-polyprenylbenzoate 5-hydroxylase (EC 1.14.15.45); 2-methoxy-6-polyprenylphenol 4-hydroxylase (EC 1.14.15.46). Genes: COQ6 (FOMPIDRAFT_1142104, S8G079)
  a 4-hydroxy-3-(all-trans-polyprenyl)benzoate + 2 reduced [2Fe-2S]-[ferredoxin] + O2 + 2 H(+) = a 3,4-dihydroxy-5-(all-trans-polyprenyl)benzoate + 2 oxidized [2Fe-2S]-[ferredoxin] + H2O [RHEA:81195]
  a 2-methoxy-6-(all-trans-polyprenyl)phenol + 2 reduced [2Fe-2S]-[ferredoxin] + O2 + 2 H(+) = a 2-methoxy-6-(all-trans-polyprenyl)benzene-1,4-diol + 2 oxidized [2Fe-2S]-[ferredoxin] + H2O [RHEA:81183]
Other members. Genes: FOMPIDRAFT_1023141 (S8FJR1)
